Organism: Erigeron canadensis
Source: MapMan bin assignment (PLAZA 5.0)

Component (1):
ECA236G4924

MapMan bin: Cell cycle organisation > mitosis and meiosis > meiotic recombination > DNA strand exchange > RAD51c-XRCC3 accessory DSB repair heterodimer
Identifier: 13.3.5.4.3
Parent bin: Cell cycle organisation > mitosis and meiosis > meiotic recombination > DNA strand exchange
Child terms with annotated genes: Cell cycle organisation > mitosis and meiosis > meiotic recombination > DNA strand exchange > RAD51c-XRCC3 accessory DSB repair heterodimer > component XRCC3 (1)
